One subsystem of EMBL GEMs Gaetbulibacter saemankumensis DSM 17032, a genome-scale metabolic model of Gaetbulibacter saemankumensis DSM 17032: 70 reactions and 6 genes.
The model file names no subsystems; reactions are grouped by the subsystem or pathway that their identifiers have in BiGG, VMH, KEGG or MetaCyc, so a group may be only a fragment of its pathway.

1. 2-acyl-glycerophospho-ethanolamine acyltransferase (n-C14:1)
   2-Acyl-sn-glycero-3-phosphoethanolamine (n-C14:1) + ATP + Tetradecenoate (n-C14:1) -> AMP + Phosphatidylethanolamine (ditetradec-7-enoyl, n-C14:1) + Diphosphate  (cytosol)

2. 2-acyl-glycerophospho-glycerol acyltransferase (n-C18:1)
   2-Acyl-sn-glycero-3-phosphoglycerol (n-C18:1) + ATP + Octadecenoate (n-C18:1) -> AMP + Phosphatidylglycerol (dioctadec-11-enoyl, n-C18:1) + Diphosphate  (cytosol)

3. Aldose reductase (acetol)
   Acetol + H+ + NADH -> (R)-Propane-1,2-diol + NAD+  (cytosol)

4. Diacylglycerol kinase (n-C16:1)
   1,2-Diacyl-sn-glycerol (dihexadec-9-enoyl, n-C16:1) + ATP -> ADP + H+ + 1,2-dihexadec-9-enoyl-sn-glycerol 3-phosphate  (cytosol)

5. CDP-diacylglycerol synthetase (n-C16:1), EC 2.7.7.41
   CTP + H+ + 1,2-dihexadec-9-enoyl-sn-glycerol 3-phosphate -> CDP-1,2-dihexadec-9-enoylglycerol + Diphosphate  (cytosol)
   Genes: WP_027137051.1

6. Phosphatidylserine syntase (n-C16:1), EC 2.7.8.8
   CDP-1,2-dihexadec-9-enoylglycerol + L-Serine -> CMP + H+ + Phosphatidylserine (dihexadec-9-enoyl, n-C16:1)  (cytosol)

7. Phosphatidylserine decarboxylase (n-C16:1), EC 4.1.1.65
   H+ + Phosphatidylserine (dihexadec-9-enoyl, n-C16:1) -> CO2 + Phosphatidylethanolamine (dihexadec-9enoyl, n-C16:1)  (cytosol)
   Genes: WP_027138526.1

8. Diacylglycerol kinase (n-C18:1)
   1,2-Diacyl-sn-glycerol (dioctadec-11-enoyl, n-C18:1) + ATP -> ADP + H+ + 1,2-dioctadec-11-enoyl-sn-glycerol 3-phosphate  (cytosol)

9. CDP-diacylglycerol synthetase (n-C18:1), EC 2.7.7.41
   CTP + H+ + 1,2-dioctadec-11-enoyl-sn-glycerol 3-phosphate -> CDP-1,2-dioctadec-11-enoylglycerol + Diphosphate  (cytosol)
   Genes: WP_027137051.1

10. Phosphatidylserine syntase (n-C18:1), EC 2.7.8.8
   CDP-1,2-dioctadec-11-enoylglycerol + L-Serine -> CMP + H+ + Phosphatidylserine (dioctadec-11-enoyl, n-C18:1)  (cytosol)

11. Phosphatidylserine decarboxylase (n-C18:1), EC 4.1.1.65
   H+ + Phosphatidylserine (dioctadec-11-enoyl, n-C18:1) -> CO2 + Phosphatidylethanolamine (dioctadec-11-enoyl, n-C18:1)  (cytosol)
   Genes: WP_027138526.1

12. Lysophospholipase L2 (2-acylglycerophosphotidate, n-C12:0), EC 3.1.1.5
   2-dodecanoyl-sn-glycerol 3-phosphate + H2O -> Dodecanoate (n-C12:0) + Glycerol 3-phosphate + 2 H+  (cytosol)

13. 2-acyl-glycerophospho-ethanolamine acyltransferase (n-C12:0)
   2-Acyl-sn-glycero-3-phosphoethanolamine (n-C12:0) + ATP + Dodecanoate (n-C12:0) -> AMP + Phosphatidylethanolamine (didodecanoyl, n-C12:0) + Diphosphate  (cytosol)

14. 2-acyl-glycerophospho-glycerol acyltransferase (n-C12:0)
   2-Acyl-sn-glycero-3-phosphoglycerol (n-C12:0) + ATP + Dodecanoate (n-C12:0) -> AMP + Phosphatidylglycerol (didodecanoyl, n-C12:0) + Diphosphate  (cytosol)

15. Glycerol-3-phosphate acyltransferase (C12:0), EC 2.3.1.15
   Dodecanoyl-ACP (n-C12:0ACP) + Glycerol 3-phosphate -> 1-dodecanoyl-sn-glycerol 3-phosphate + Acyl carrier protein  (cytosol)

16. 1-tetradecanoyl-sn-glycerol 3-phosphate O-acyltransferase (n-C12:0), EC 2.3.1.51
   1-dodecanoyl-sn-glycerol 3-phosphate + Dodecanoyl-ACP (n-C12:0ACP) -> Acyl carrier protein + 1,2-didodecanoyl-sn-glycerol 3-phosphate  (cytosol)
   Genes: WP_035483725.1

17. CDP-diacylglycerol synthetase (n-C12:0), EC 2.7.7.41
   CTP + H+ + 1,2-didodecanoyl-sn-glycerol 3-phosphate -> CDP-1,2-didodecanoylglycerol + Diphosphate  (cytosol)
   Genes: WP_027137051.1

18. CDP-Diacylglycerol pyrophostatase (n-C12:0), EC 3.6.1.26
   CDP-1,2-didodecanoylglycerol + H2O -> CMP + 2 H+ + 1,2-didodecanoyl-sn-glycerol 3-phosphate  (cytosol)

19. Glycerol-3-phosphate acyltransferase (C14:0), EC 2.3.1.15
   Glycerol 3-phosphate + Myristoyl-ACP (n-C14:0ACP) -> 1-tetradecanoyl-sn-glycerol 3-phosphate + Acyl carrier protein  (cytosol)

20. 1-tetradecanoyl-sn-glycerol 3-phosphate O-acyltransferase (n-C14:0), EC 2.3.1.51
   1-tetradecanoyl-sn-glycerol 3-phosphate + Myristoyl-ACP (n-C14:0ACP) -> Acyl carrier protein + 1,2-ditetradecanoyl-sn-glycerol 3-phosphate  (cytosol)
   Genes: WP_035483725.1

21. CDP-diacylglycerol synthetase (n-C14:0), EC 2.7.7.41
   CTP + H+ + 1,2-ditetradecanoyl-sn-glycerol 3-phosphate -> CDP-1,2-ditetradecanoylglycerol + Diphosphate  (cytosol)
   Genes: WP_027137051.1

22. CDP-Diacylglycerol pyrophostatase (n-C14:0), EC 3.6.1.26
   CDP-1,2-ditetradecanoylglycerol + H2O -> CMP + 2 H+ + 1,2-ditetradecanoyl-sn-glycerol 3-phosphate  (cytosol)

23. Glycerol-3-phosphate acyltransferase (C14:1), EC 2.3.1.15
   Glycerol 3-phosphate + Cis-tetradec-7-enoyl-[acyl-carrier protein] (n-C14:1) -> 1-tetradec-7-enoyl-sn-glycerol 3-phosphate + Acyl carrier protein  (cytosol)

24. 1-tetradec-7-enoyl-sn-glycerol 3-phosphate O-acyltransferase (n-C14:1), EC 2.3.1.51
   1-tetradec-7-enoyl-sn-glycerol 3-phosphate + Cis-tetradec-7-enoyl-[acyl-carrier protein] (n-C14:1) -> Acyl carrier protein + 1,2-ditetradec-7-enoyl-sn-glycerol 3-phosphate  (cytosol)
   Genes: WP_035483725.1

25. Glycerol-3-phosphate acyltransferase (C16:0), EC 2.3.1.15
   Glycerol 3-phosphate + Palmitoyl-ACP (n-C16:0ACP) -> 1-hexadecanoyl-sn-glycerol 3-phosphate + Acyl carrier protein  (cytosol)

26. 1-hexadecanoyl-sn-glycerol 3-phosphate O-acyltransferase (n-C16:0), EC 2.3.1.51
   1-hexadecanoyl-sn-glycerol 3-phosphate + Palmitoyl-ACP (n-C16:0ACP) -> Acyl carrier protein + 1,2-dihexadecanoyl-sn-glycerol 3-phosphate  (cytosol)
   Genes: WP_027138194.1 or WP_035483725.1

27. CDP-diacylglycerol synthetase (n-C16:0), EC 2.7.7.41
   CTP + H+ + 1,2-dihexadecanoyl-sn-glycerol 3-phosphate -> CDP-1,2-dihexadecanoylglycerol + Diphosphate  (cytosol)
   Genes: WP_027137051.1

28. Phosphatidylserine syntase (n-C16:0), EC 2.7.8.8
   CDP-1,2-dihexadecanoylglycerol + L-Serine -> CMP + H+ + Phosphatidylserine (dihexadecanoyl, n-C16:0)  (cytosol)

29. Phosphatidylserine decarboxylase (n-C16:0), EC 4.1.1.65
   H+ + Phosphatidylserine (dihexadecanoyl, n-C16:0) -> CO2 + Phosphatidylethanolamine (dihexadecanoyl, n-C16:0)  (cytosol)
   Genes: WP_027138526.1

30. Glycerol-3-phosphate acyltransferase (C16:1), EC 2.3.1.15
   Glycerol 3-phosphate + Cis-hexadec-9-enoyl-[acyl-carrier protein] (n-C16:1) -> 1-hexadec-9-enoyl-sn-glycerol 3-phosphate + Acyl carrier protein  (cytosol)

31. 1-hexadec-7-enoyl-sn-glycerol 3-phosphate O-acyltransferase (n-C16:1), EC 2.3.1.51
   1-hexadec-9-enoyl-sn-glycerol 3-phosphate + Cis-hexadec-9-enoyl-[acyl-carrier protein] (n-C16:1) -> Acyl carrier protein + 1,2-dihexadec-9-enoyl-sn-glycerol 3-phosphate  (cytosol)
   Genes: WP_035483725.1

32. Glycerol-3-phosphate acyltransferase (C18:0), EC 2.3.1.15
   Glycerol 3-phosphate + Octadecanoyl-ACP (n-C18:0ACP) -> 1-octadecanoyl-sn-glycerol 3-phosphate + Acyl carrier protein  (cytosol)

33. 1-octadecanoyl-sn-glycerol 3-phosphate O-acyltransferase (n-C18:0), EC 2.3.1.51
   1-octadecanoyl-sn-glycerol 3-phosphate + Octadecanoyl-ACP (n-C18:0ACP) -> Acyl carrier protein + 1,2-dioctadecanoyl-sn-glycerol 3-phosphate  (cytosol)
   Genes: WP_035483725.1

34. CDP-diacylglycerol synthetase (n-C18:0), EC 2.7.7.41
   CTP + H+ + 1,2-dioctadecanoyl-sn-glycerol 3-phosphate -> CDP-1,2-dioctadecanoylglycerol + Diphosphate  (cytosol)
   Genes: WP_027137051.1

35. CDP-Diacylglycerol pyrophostatase (n-C18:0), EC 3.6.1.26
   CDP-1,2-dioctadecanoylglycerol + H2O -> CMP + 2 H+ + 1,2-dioctadecanoyl-sn-glycerol 3-phosphate  (cytosol)

36. Glycerol-3-phosphate acyltransferase (C18:1), EC 2.3.1.15
   Glycerol 3-phosphate + Cis-octadec-11-enoyl-[acyl-carrier protein] (n-C18:1) -> 1-octadec-11-enoyl-sn-glycerol 3-phosphate + Acyl carrier protein  (cytosol)

37. 1-octadec-7-enoyl-sn-glycerol 3-phosphate O-acyltransferase (n-C18:1), EC 2.3.1.51
   1-octadec-11-enoyl-sn-glycerol 3-phosphate + Cis-octadec-11-enoyl-[acyl-carrier protein] (n-C18:1) -> Acyl carrier protein + 1,2-dioctadec-11-enoyl-sn-glycerol 3-phosphate  (cytosol)
   Genes: WP_035483725.1

38. Glycerol-3-phosphate dehydrogenase (NAD), EC 1.1.1.94
   Glycerol 3-phosphate + NAD+ <-> Dihydroxyacetone phosphate + H+ + NADH  (cytosol)
   Genes: WP_027137933.1

39. Lysophospholipase L2 (2-acylglycerophosphotidate, n-C14:0), EC 3.1.1.5
   2-tetradecanoyl-sn-glycerol 3-phosphate + H2O -> Glycerol 3-phosphate + 2 H+ + Tetradecanoate (n-C14:0)  (cytosol)

40. 2-acyl-glycerophospho-ethanolamine acyltransferase (n-C14:0)
   2-Acyl-sn-glycero-3-phosphoethanolamine (n-C14:0) + ATP + Tetradecanoate (n-C14:0) -> AMP + Phosphatidylethanolamine (ditetradecanoyl, n-C14:0) + Diphosphate  (cytosol)

41. 2-acyl-glycerophospho-glycerol acyltransferase (n-C14:0)
   2-Acyl-sn-glycero-3-phosphoglycerol (n-C14:0) + ATP + Tetradecanoate (n-C14:0) -> AMP + Phosphatidylglycerol (ditetradecanoyl, n-C14:0) + Diphosphate  (cytosol)

42. Lysophospholipase L2 (2-acylglycerophosphotidate, n-C16:0), EC 3.1.1.5
   2-hexadecanoyl-sn-glycerol 3-phosphate + H2O -> Glycerol 3-phosphate + 2 H+ + Hexadecanoate (n-C16:0)  (cytosol)

43. Lysophospholipase L2 (2-acylglycerophosphotidate, n-C16:1)
   2-hexadec-9-enoyl-sn-glycerol 3-phosphate + H2O -> Glycerol 3-phosphate + 2 H+ + Hexadecenoate (n-C16:1)  (cytosol)

44. 2-acyl-glycerophospho-glycerol acyltransferase (n-C16:1)
   2-Acyl-sn-glycero-3-phosphoglycerol (n-C16:1) + ATP + Hexadecenoate (n-C16:1) -> AMP + Phosphatidylglycerol (dihexadec-9-enoyl, n-C16:1) + Diphosphate  (cytosol)

45. Lysophospholipase L2 (2-acylglycerophosphotidate, n-C18:0), EC 3.1.1.5
   2-octadecanoyl-sn-glycerol 3-phosphate + H2O -> Glycerol 3-phosphate + 2 H+ + Octadecanoate (n-C18:0)  (cytosol)

46. 2-acyl-glycerophospho-ethanolamine acyltransferase (n-C18:0), EC 2.3.1.40
   2-Acyl-sn-glycero-3-phosphoethanolamine (n-C18:0) + ATP + Octadecanoate (n-C18:0) -> AMP + Phosphatidylethanolamine (dioctadecanoyl, n-C18:0) + Diphosphate  (cytosol)

47. 2-acyl-glycerophospho-glycerol acyltransferase (n-C18:0)
   2-Acyl-sn-glycero-3-phosphoglycerol (n-C18:0) + ATP + Octadecanoate (n-C18:0) -> AMP + Phosphatidylglycerol (dioctadecanoyl, n-C18:0) + Diphosphate  (cytosol)

48. Lysophospholipase L2 (2-acylglycerophosphoethanolamine, n-C16:0), EC 3.1.1.5
   2-Acyl-sn-glycero-3-phosphoethanolamine (n-C16:0) + H2O -> Sn-Glycero-3-phosphoethanolamine + H+ + Hexadecanoate (n-C16:0)  (cytosol)

49. Glycerophosphodiester phosphodiesterase (Glycerophosphoethanolamine), EC 3.1.4.46
   Sn-Glycero-3-phosphoethanolamine + H2O -> Ethanolamine + Glycerol 3-phosphate + H+  (cytosol)
   Genes: WP_035483952.1

50. Phospholipase A1 (phosphatidate, n-C12:0) (periplasm), EC 3.1.1.32
   H2O + 1,2-didodecanoyl-sn-glycerol 3-phosphate -> 2-dodecanoyl-sn-glycerol 3-phosphate + Dodecanoate (n-C12:0)  (periplasm)

51. Phospholipase A1 (phosphatidate, n-C14:0) (periplasm), EC 3.1.1.32
   H2O + 1,2-ditetradecanoyl-sn-glycerol 3-phosphate -> 2-tetradecanoyl-sn-glycerol 3-phosphate + Tetradecanoate (n-C14:0)  (periplasm)

52. Phospholipase A1 (phosphatidate, n-C16:0) (periplasm), EC 3.1.1.32
   H2O + 1,2-dihexadecanoyl-sn-glycerol 3-phosphate -> 2-hexadecanoyl-sn-glycerol 3-phosphate + Hexadecanoate (n-C16:0)  (periplasm)

53. Phospholipase A1 (phosphatidate, n-C16:1) (periplasm)
   H2O + 1,2-dihexadec-9-enoyl-sn-glycerol 3-phosphate -> 2-hexadec-9-enoyl-sn-glycerol 3-phosphate + Hexadecenoate (n-C16:1)  (periplasm)

54. Phospholipase A1 (phosphatidate, n-C18:0) (periplasm), EC 3.1.1.32
   H2O + 1,2-dioctadecanoyl-sn-glycerol 3-phosphate -> 2-octadecanoyl-sn-glycerol 3-phosphate + Octadecanoate (n-C18:0)  (periplasm)

55. Phospholipase A1 (phosphatidylethanolamine, n-C12:0) (periplasm)
   H2O + Phosphatidylethanolamine (didodecanoyl, n-C12:0) -> 2-Acyl-sn-glycero-3-phosphoethanolamine (n-C12:0) + Dodecanoate (n-C12:0) + H+  (periplasm)

56. Phospholipase A1 (phosphatidylethanolamine, n-C14:0) (periplasm)
   H2O + Phosphatidylethanolamine (ditetradecanoyl, n-C14:0) -> 2-Acyl-sn-glycero-3-phosphoethanolamine (n-C14:0) + H+ + Tetradecanoate (n-C14:0)  (periplasm)

57. Phospholipase A1 (phosphatidylethanolamine, n-C14:1) (periplasm)
   H2O + Phosphatidylethanolamine (ditetradec-7-enoyl, n-C14:1) -> 2-Acyl-sn-glycero-3-phosphoethanolamine (n-C14:1) + H+ + Tetradecenoate (n-C14:1)  (periplasm)

58. Phospholipase A1 (phosphatidylethanolamine, n-C16:0) (periplasm), EC 3.1.1.32
   H2O + Phosphatidylethanolamine (dihexadecanoyl, n-C16:0) -> 2-Acyl-sn-glycero-3-phosphoethanolamine (n-C16:0) + H+ + Hexadecanoate (n-C16:0)  (periplasm)

59. Phospholipase A1 (phosphatidylethanolamine, n-C18:0) (periplasm), EC 3.1.1.32
   H2O + Phosphatidylethanolamine (dioctadecanoyl, n-C18:0) -> 2-Acyl-sn-glycero-3-phosphoethanolamine (n-C18:0) + H+ + Octadecanoate (n-C18:0)  (periplasm)

60. Phospholipase A1 (phosphatidylglycerol, n-C12:0) (periplasm)
   H2O + Phosphatidylglycerol (didodecanoyl, n-C12:0) -> 2-Acyl-sn-glycero-3-phosphoglycerol (n-C12:0) + Dodecanoate (n-C12:0) + H+  (periplasm)

61. Phospholipase A1 (phosphatidylglycerol, n-C14:0) (periplasm)
   H2O + Phosphatidylglycerol (ditetradecanoyl, n-C14:0) -> 2-Acyl-sn-glycero-3-phosphoglycerol (n-C14:0) + H+ + Tetradecanoate (n-C14:0)  (periplasm)

62. Phospholipase A1 (phosphatidylglycerol, n-C16:1) (periplasm)
   H2O + Phosphatidylglycerol (dihexadec-9-enoyl, n-C16:1) -> 2-Acyl-sn-glycero-3-phosphoglycerol (n-C16:1) + H+ + Hexadecenoate (n-C16:1)  (periplasm)

63. Phospholipase A1 (phosphatidylglycerol, n-C18:0) (periplasm)
   H2O + Phosphatidylglycerol (dioctadecanoyl, n-C18:0) -> 2-Acyl-sn-glycero-3-phosphoglycerol (n-C18:0) + H+ + Octadecanoate (n-C18:0)  (periplasm)

64. Phospholipase A1 (phosphatidylglycerol, n-C18:1) (periplasm)
   H2O + Phosphatidylglycerol (dioctadec-11-enoyl, n-C18:1) -> 2-Acyl-sn-glycero-3-phosphoglycerol (n-C18:1) + H+ + Octadecenoate (n-C18:1)  (periplasm)

65. Phospholipase A2 (phosphatidate, n-C14:1) (periplasm), EC 3.1.1.4
   H2O + 1,2-ditetradec-7-enoyl-sn-glycerol 3-phosphate -> 1-tetradec-7-enoyl-sn-glycerol 3-phosphate + H+ + Tetradecenoate (n-C14:1)  (periplasm)

66. Lysophospholipase L1 (2-acylglycerophosphotidate, n-C14:1) (periplasm), EC 3.1.1.5
   1-tetradec-7-enoyl-sn-glycerol 3-phosphate + H2O -> Glycerol 3-phosphate + H+ + Tetradecenoate (n-C14:1)  (periplasm)

67. Phospholipase A2 (phosphatidate, n-C18:0) (periplasm), EC 3.1.1.4
   H2O + 1,2-dioctadecanoyl-sn-glycerol 3-phosphate -> 1-octadecanoyl-sn-glycerol 3-phosphate + H+ + Octadecanoate (n-C18:0)  (periplasm)

68. Lysophospholipase L1 (2-acylglycerophosphotidate, n-C18:0) (periplasm), EC 3.1.1.5
   1-octadecanoyl-sn-glycerol 3-phosphate + H2O -> Glycerol 3-phosphate + H+ + Octadecanoate (n-C18:0)  (periplasm)

69. Phospholipase A2 (phosphatidate, n-C18:1) (periplasm)
   H2O + 1,2-dioctadec-11-enoyl-sn-glycerol 3-phosphate -> 1-octadec-11-enoyl-sn-glycerol 3-phosphate + H+ + Octadecenoate (n-C18:1)  (periplasm)

70. Lysophospholipase L1 (2-acylglycerophosphotidate, n-C18:1) (periplasm)
   1-octadec-11-enoyl-sn-glycerol 3-phosphate + H2O -> Glycerol 3-phosphate + H+ + Octadecenoate (n-C18:1)  (periplasm)

Genes: WP_035483725.1, WP_027138194.1, WP_027137051.1, WP_027137933.1, WP_035483952.1, WP_027138526.1

Subsystem: Glycerophospholipid metabolism